Taurine and hypotaurine metabolism - Dermacentor albipictus (winter tick)
KEGG pathway dalb00430
Organism: Dermacentor albipictus (winter tick) (Eukaryotes > Animals > other Arthropods > Chelicerates)
Projected from a reference pathway through KEGG orthologs, so not all of it need apply to this organism.
Class: Metabolism > Metabolism of other amino acids

Reactions:
L-Cysteine => 3-Sulfino-L-alanine. L-Cysteine + Oxygen <=> 3-Sulfino-L-alanine (R00893, EC 1.13.11.20). Catalysed by cysteine dioxygenase: 135919227.
L-Cysteate => Taurine. L-Cysteate <=> Taurine + CO2 (R01682, EC 4.1.1.15). Catalysed by glutamate decarboxylase: Gad1 (135913606).
Taurine => 5-L-Glutamyl-taurine. (5-L-Glutamyl)-peptide + Taurine <=> Peptide + 5-L-Glutamyl-taurine (R01687, EC 2.3.2.2). Catalysed by gamma-glutamyltranspeptidase / glutathione hydrolase: 135897346, 135914483, 135914484, 135914486, 139049221; gamma-glutamyltranspeptidase / glutathione hydrolase / leukotriene-C4 hydrolase: 135895910, 135895937, 135898564, 135898565, 135899042, 135900862, 135900863, 135900864, 135900989, 135905598, 135905603, 135905628, 135905630, 135907760, 135908567, 135908591, 135910222, 135910247, 135910709, 135915488, 135917131, 135918847, 135919229, 135919240, 135919258, 135919813, 135920703, 139056086.
3-Sulfino-L-alanine => Hypotaurine. 3-Sulfino-L-alanine <=> Hypotaurine + CO2 (R02466, EC 4.1.1.15). Catalysed by glutamate decarboxylase: Gad1.
Hypotaurine => Taurine. Hypotaurine + NADPH + H+ + Oxygen <=> Taurine + NADP+ + H2O (R12959, EC 1.8.1.-). Catalysed by dimethylaniline monooxygenase (N-oxide forming) / hypotaurine monooxygenase: 135898891, 135898892, 135902525, 135902526, 135902602, 135902603, 135903721, 135903722, 135903745, 135903775, 135906298, 139046638, 139052441.
Cysteamine => Hypotaurine. Cysteamine + Oxygen <=> Hypotaurine (R02467, EC 1.13.11.19). Catalysed by cysteamine dioxygenase: 135898485.
